Vancomycin resistance - Ancylobacter novellus
KEGG pathway sno01502
Organism: Ancylobacter novellus (Prokaryotes > Bacteria > Alphaproteobacteria > Ancylobacter)
Projected from a reference pathway through KEGG orthologs, so not all of it need apply to this organism.
Class: Human Diseases > Drug resistance: antimicrobial

## Genes
  Snov_3148: phospho-N-acetylmuramoyl-pentapeptide-transferase [K01000; EC 2.7.8.13]
  Snov_1077: alanine racemase [K01775; EC 5.1.1.1]
  Snov_3140: D-alanine/D-alanine ligase [K01921; EC 6.3.2.4]
  Snov_3149: UDP-N-acetylmuramoylalanyl-D-glutamyl-2,6-diaminopimelate/D-alanyl-D-alanyl ligase [K01929; EC 6.3.2.10]
  Snov_3143: UDP-N-acetylglucosamine--N-acetylmuramyl-(pentapeptide) pyrophosphoryl-undecaprenol N-acetylglucosamine transferase [K02563; EC 2.4.1.227]
